Organism: Coffea canephora
Source: PlantRegMap
Method: promoter scan with the factor's binding motif, no further support

Genes with the motif in their promoter (294):
Cc00_g02670, Cc00_g03820, Cc00_g04240, Cc00_g07890, Cc00_g08290, Cc00_g08700, Cc00_g09210, Cc00_g09280, Cc00_g09760, Cc00_g10680, Cc00_g11140, Cc00_g11680, Cc00_g13330, Cc00_g13490, Cc00_g13500, Cc00_g14670, Cc00_g15940, Cc00_g17890, Cc00_g19630, Cc00_g19990, Cc00_g20230, Cc00_g21010, Cc00_g21890, Cc00_g22590, Cc00_g22890,
Cc00_g23330, Cc00_g23870, Cc00_g24110, Cc00_g26510, Cc00_g26520, Cc00_g26710, Cc00_g27960, Cc00_g28740, Cc00_g29310, Cc00_g29520, Cc00_g29590, Cc00_g30280, Cc00_g30320, Cc00_g30420, Cc00_g31080, Cc00_g31210, Cc00_g32660, Cc00_g35410, Cc01_g00910, Cc01_g00980, Cc01_g01820, Cc01_g01840, Cc01_g03510, Cc01_g04230, Cc01_g04330,
Cc01_g04350, Cc01_g05660, Cc01_g05910, Cc01_g07920, Cc01_g07960, Cc01_g08230, Cc01_g08270, Cc01_g08300, Cc01_g09170, Cc01_g12590, Cc01_g16080, Cc01_g17040, Cc01_g17930, Cc02_g02210, Cc02_g04440, Cc02_g05380, Cc02_g06240, Cc02_g06860, Cc02_g06960, Cc02_g07090, Cc02_g08620, Cc02_g10060, Cc02_g10220, Cc02_g10230, Cc02_g10330,
Cc02_g11880, Cc02_g13490, Cc02_g14080, Cc02_g14550, Cc02_g17050, Cc02_g17190, Cc02_g17470, Cc02_g20890, Cc02_g21530, Cc02_g21650, Cc02_g22480, Cc02_g22900, Cc02_g24520, Cc02_g24880, Cc02_g25860, Cc02_g26310, Cc02_g27340, Cc02_g27750, Cc02_g27860, Cc02_g27980, Cc02_g30720, Cc02_g30740, Cc02_g34000, Cc02_g34520, Cc02_g34730,
Cc02_g35860, Cc02_g36390, Cc02_g39150, Cc03_g00420, Cc03_g00930, Cc03_g02450, Cc03_g02800, Cc03_g02870, Cc03_g03540, Cc03_g04410, Cc03_g04630, Cc03_g04790, Cc03_g05810, Cc03_g05900, Cc03_g06960, Cc03_g07010, Cc03_g08150, Cc03_g09620, Cc03_g10350, Cc03_g10910, Cc03_g12190, Cc03_g13410, Cc03_g14450, Cc04_g00740, Cc04_g02980,
Cc04_g04070, Cc04_g04990, Cc04_g05130, Cc04_g06640, Cc04_g07090, Cc04_g08130, Cc04_g10370, Cc04_g11100, Cc04_g11130, Cc04_g11250, Cc04_g11270, Cc04_g13400, Cc04_g14150, Cc04_g14750, Cc04_g14830, Cc04_g14840, Cc04_g15000, Cc04_g15120, Cc04_g16740, Cc05_g00550, Cc05_g00770, Cc05_g01370, Cc05_g01530, Cc05_g02440, Cc05_g03020,
Cc05_g03810, Cc05_g04690, Cc05_g04970, Cc05_g04980, Cc05_g05380, Cc05_g05410, Cc05_g06390, Cc05_g08030, Cc05_g08370, Cc05_g08740, Cc05_g10470, Cc05_g10630, Cc05_g11160, Cc05_g11190, Cc05_g13130, Cc05_g14270, Cc05_g15440, Cc06_g00550, Cc06_g00880, Cc06_g00960, Cc06_g03890, Cc06_g04190, Cc06_g04500, Cc06_g05120, Cc06_g06020,
Cc06_g06690, Cc06_g07230, Cc06_g07630, Cc06_g08780, Cc06_g09440, Cc06_g09550, Cc06_g10290, Cc06_g10580, Cc06_g10920, Cc06_g11780, Cc06_g11820, Cc06_g12230, Cc06_g12560, Cc06_g12700, Cc06_g12890, Cc06_g13070, Cc06_g16120, Cc06_g16190, Cc06_g17190, Cc06_g17790, Cc06_g19720, Cc06_g21410, Cc06_g22060, Cc06_g22260, Cc07_g00840,
Cc07_g00960, Cc07_g01330, Cc07_g04130, Cc07_g05800, Cc07_g11840, Cc07_g13310, Cc07_g13700, Cc07_g14110, Cc07_g14290, Cc07_g14900, Cc07_g15910, Cc07_g17040, Cc07_g17660, Cc07_g18320, Cc07_g19190, Cc07_g19270, Cc07_g20000, Cc07_g20670, Cc08_g01340, Cc08_g02160, Cc08_g03880, Cc08_g04150, Cc08_g06550, Cc08_g06900, Cc08_g08010,
Cc08_g08270, Cc08_g08370, Cc08_g08680, Cc08_g09250, Cc08_g09760, Cc08_g10500, Cc08_g11150, Cc08_g12910, Cc08_g13390, Cc08_g15640, Cc08_g16710, Cc08_g16810, Cc09_g01340, Cc09_g01530, Cc09_g02130, Cc09_g02530, Cc09_g02560, Cc09_g03470, Cc09_g07510, Cc09_g07930, Cc09_g08110, Cc09_g08550, Cc10_g01410, Cc10_g01950, Cc10_g02570,
Cc10_g02740, Cc10_g02870, Cc10_g03140, Cc10_g04100, Cc10_g04410, Cc10_g04610, Cc10_g05780, Cc10_g05870, Cc10_g06500, Cc10_g06780, Cc10_g08060, Cc10_g08360, Cc10_g10380, Cc10_g11650, Cc10_g12720, Cc10_g13400, Cc10_g14590, Cc10_g15160, Cc10_g15440, Cc10_g16460, Cc11_g02480, Cc11_g02750, Cc11_g03140, Cc11_g03770, Cc11_g04540,
Cc11_g06200, Cc11_g06320, Cc11_g06640, Cc11_g07390, Cc11_g07750, Cc11_g08580, Cc11_g08730, Cc11_g09470, Cc11_g09640, Cc11_g09970, Cc11_g10930, Cc11_g10990, Cc11_g11510, Cc11_g11550, Cc11_g12740, Cc11_g12900, Cc11_g13370, Cc11_g14210, Cc11_g15860

Regulon: Cc07_g02340 targets
